Path2Models BMID000000141856: Pyrimidine metabolism
Organism: Brachypodium distachyon
77 reactions and 106 genes.
The model assigns no subsystems; reactions are grouped by the KEGG pathway of their KEGG reaction, so a group may be only a fragment of its pathway. Arrows are two-way because the pipeline did not curate directions.

reaction | equation | compartment | EC | gene rule | PMID
ATP:UMP phosphotransferase | UDP + ADP ⇌ ATP + UMP(2-) | intracellular | 2.7.4.14, 2.7.4.22, 2.7.4.25, 2.7.4.4 | LOC100834404 or LOC100836311 | -
UDP phosphohydrolase | UDP + H2O ⇌ H(+) + UMP(2-) + phosphate | intracellular | 3.1.3.31, 3.6.1.15, 3.6.1.22, 3.6.1.42, 3.6.1.5, 3.6.1.6, 3.6.1.9, 3.6.4.9 | LOC100825383 or LOC100833921 or LOC100834806 or LOC100834835 or LOC100838315 | -
UMP:diphosphate phospho-alpha-D-ribosyltransferase | uracil + 5-phosphoribosyl diphosphate ⇌ diphosphate(3-) + UMP(2-) | intracellular | 2.4.2.9 | LOC100821601 | -
Orotidine-5'-phosphate:diphosphate phospho-alpha-D-ribosyl-transferase | orotate + 5-phosphoribosyl diphosphate ⇌ diphosphate(3-) + orotidine 5'-phosphate(3-) | intracellular | 2.4.2.10 | LOC100836627 | -
orotidine-5'-phosphate carboxy-lyase (UMP-forming) | H(+) + orotidine 5'-phosphate(3-) ⇌ CO(2) + UMP(2-) | intracellular | 4.1.1.23 | LOC100836627 | -
N-Carbamoyl-beta-alanine amidohydrolase | 2 H(+) + H2O + N-carbamoyl-beta-alaninate ⇌ CO(2) + beta-alanine zwitterion + NH4(+) | intracellular | 3.5.1.6 | LOC100822932 | -
3-Ureidoisobutyrate amidohydrolase | 2 H(+) + 3-ureido-isobutyrate + H2O ⇌ CO(2) + NH4(+) + 3-aminoisobutyric acid | intracellular | 3.5.1.6 | LOC100822932 | -
UTP:ammonia ligase (ADP-forming) | 2 H(+) + CTP(3-) + ADP + phosphate ⇌ UTP (3-) + NH4(+) + ATP | intracellular | 6.3.4.2 | LOC100823696 or LOC100828089 or LOC100834103 or LOC100836868 or LOC100845896 | -
Cytidine aminohydrolase | H(+) + H2O + cytidine ⇌ NH4(+) + uridine | intracellular | 3.5.4.5 | LOC100846103 | -
dCMP aminohydrolase | H(+) + H2O + dCMP(2-) ⇌ NH4(+) + dUMP | intracellular | 3.5.4.12, 3.5.4.14 | LOC100832858 | -
ATP:dUMP phosphotransferase | dUDP + ADP ⇌ dUMP + ATP | intracellular | 2.7.4.14, 2.7.4.22, 2.7.4.25, 2.7.4.4, 2.7.4.9, 2.7.4.- | LOC100846276 | -
ATP:deoxyuridine 5'-phosphotransferase | H(+) + dUMP + ADP ⇌ ATP + 2'-deoxyuridine | intracellular | 2.7.1.21, 2.7.1.76 | LOC100835449 | -
Deoxycytidine aminohydrolase | H(+) + H2O + 2'-deoxycytidine ⇌ NH4(+) + 2'-deoxyuridine | intracellular | 3.5.4.14, 3.5.4.5 | LOC100846103 | -
5,10-Methylenetetrahydrofolate:dUMP C-methyltransferase | (6R)-5,10-methylenetetrahydrofolate + dUMP ⇌ dTMP + dihydrofolate(2-) | intracellular | 2.1.1.45 | LOC100832991 | -
ATP:dTMP phosphotransferase | dTDP + ADP ⇌ dTMP + ATP | intracellular | 2.7.4.12, 2.7.4.9 | LOC100846276 | -
dTDP phosphohydrolase | dTDP + H2O ⇌ H(+) + dTMP + phosphate | intracellular | 3.1.3.2, 3.6.1.15, 3.6.1.5 | LOC100825383 or LOC100833921 or LOC100834806 or LOC100834835 or LOC100838315 | -
Thymidylate 5'-phosphohydrolase | H2O + dTMP ⇌ thymidine + phosphate | intracellular | 3.1.3.35, 3.1.3.5 | LOC100833234 or LOC100836897 or LOC100842342 | -
ATP:thymidine 5'-phosphotransferase | H(+) + dTMP + ADP ⇌ ATP + thymidine | intracellular | 2.7.1.21 | LOC100835449 | -
dUTP nucleotidohydrolase | H2O + dUTP(3-) ⇌ H(+) + diphosphate(3-) + dUMP | intracellular | 3.6.1.19, 3.6.1.23 | LOC100823793 | -
UTP:RNA uridylyltransferase | diphosphate(3-) + A 3'-phosphopolynucleotide ⇌ UTP (3-) + A 3'-phosphopolynucleotide | intracellular | 2.7.7.48, 2.7.7.52, 2.7.7.6 | LOC100821003 or LOC100821357 or LOC100821444 or LOC100822387 or LOC100824554 or LOC100824963 or LOC100828268 or LOC100828839 or LOC100830443 or LOC100831013 or LOC100831395 or LOC100833252 or LOC100833824 or LOC100834353 or LOC100834726 or LOC100834988 or LOC100835360 or LOC100836051 or LOC100836489 or LOC100837358 or LOC100837993 or LOC100838357 or LOC100839460 or LOC100839519 or LOC100839628 or LOC100840396 or LOC100840897 or LOC100840962 or LOC100841250 or LOC100842614 or LOC100843177 or LOC100843746 or LOC100844296 or LOC100844690 or LOC100844933 or LOC100844964 or LOC100845538 or LOC100845664 or LOC100846711 or rpoA or rpoC1 or rpoB | -
polyribonucleotide:phosphate uridylyltransferase | UDP + A 3'-phosphopolynucleotide ⇌ A 3'-phosphopolynucleotide + phosphate | intracellular | 2.7.7.8 | LOC100824934 or LOC100830539 | -
CTP:RNA cytidylyltransferase (DNA-directed) | A 3'-phosphopolynucleotide + CTP(3-) ⇌ diphosphate(3-) + A 3'-phosphopolynucleotide | intracellular | 2.7.7.48, 2.7.7.6 | LOC100821003 or LOC100821357 or LOC100821444 or LOC100822387 or LOC100824554 or LOC100824963 or LOC100828268 or LOC100828839 or LOC100830443 or LOC100831013 or LOC100831395 or LOC100833252 or LOC100833824 or LOC100834353 or LOC100834726 or LOC100834988 or LOC100835360 or LOC100836051 or LOC100836489 or LOC100837358 or LOC100837993 or LOC100838357 or LOC100839460 or LOC100839519 or LOC100839628 or LOC100840396 or LOC100840897 or LOC100840962 or LOC100841250 or LOC100842614 or LOC100843177 or LOC100843746 or LOC100844296 or LOC100844690 or LOC100844933 or LOC100844964 or LOC100845538 or LOC100845664 or LOC100846711 or rpoA or rpoC1 or rpoB | -
polyribonucleotide:phosphate cytidylyltransferase | CDP + A 3'-phosphopolynucleotide ⇌ A 3'-phosphopolynucleotide + phosphate | intracellular | 2.7.7.8 | LOC100824934 or LOC100830539 | -
Deoxycytidine triphosphate:DNA deoxynucleotidyltransferase (DNA-directed) | diphosphate(3-) + DNA ⇌ dCTP(3-) + DNA | intracellular | 2.7.7.7 | LOC100823216 or LOC100827521 or LOC100827592 or LOC100828214 or LOC100829409 or LOC100831421 or LOC100831775 or LOC100832512 or LOC100833898 or LOC100835644 or LOC100836085 or LOC100840820 or LOC100844321 or LOC100843632 | -
dCTP:uridine 5'-phosphotransferase | 2 H(+) + dCDP + UMP(2-) ⇌ uridine + dCTP(3-) | intracellular | 2.7.1.48 | LOC100835737 or LOC100840869 or LOC100846619 | -
dCTP:cytidine 5'-phosphotransferase | 2 H(+) + CMP + dCDP ⇌ cytidine + dCTP(3-) | intracellular | 2.7.1.48 | LOC100835737 or LOC100840869 or LOC100846619 | -
ATP:cytidine 5'-phosphotransferase | H(+) + CMP + ADP ⇌ ATP + cytidine | intracellular | 2.7.1.-, 2.7.1.48, 2.7.1.76 | LOC100835737 or LOC100840869 or LOC100846619 | -
UTP:cytidine 5'-phosphotransferase | 2 H(+) + UDP + CMP ⇌ UTP (3-) + cytidine | intracellular | 2.7.1.48 | LOC100835737 or LOC100840869 or LOC100846619 | -
GTP:cytidine 5'-phosphotransferase | H(+) + cytidine + GTP ⇌ H(+) + GDP(2-) + CMP | intracellular | 2.7.1.-, 2.7.1.48 | LOC100835737 or LOC100840869 or LOC100846619 | -
GTP:uridine 5'-phosphotransferase | H(+) + uridine + GTP ⇌ H(+) + GDP(2-) + UMP(2-) | intracellular | 2.7.1.48 | LOC100835737 or LOC100840869 or LOC100846619 | -
ATP:uridine 5'-phosphotransferase | H(+) + ADP + UMP(2-) ⇌ uridine + ATP | intracellular | 2.7.1.48 | LOC100835737 or LOC100840869 or LOC100846619 | -
UTP:uridine 5'-phosphotransferase | 2 H(+) + UDP + UMP(2-) ⇌ UTP (3-) + uridine | intracellular | 2.7.1.48 | LOC100835737 or LOC100840869 or LOC100846619 | -
ITP:uridine 5'-phosphotransferase | 2 H(+) + UMP(2-) + IDP ⇌ uridine + ITP(3-) | intracellular | 2.7.1.48 | LOC100835737 or LOC100840869 or LOC100846619 | -
ITP:cytidine 5'-phosphotransferase | 2 H(+) + CMP + IDP ⇌ cytidine + ITP(3-) | intracellular | 2.7.1.48 | LOC100835737 or LOC100840869 or LOC100846619 | -
dATP:cytidine 5'-phosphotransferase | H(+) + CMP + dADP ⇌ dATP + cytidine | intracellular | 2.7.1.48 | LOC100835737 or LOC100840869 or LOC100846619 | -
dGTP:cytidine 5'-phosphotransferase | 2 H(+) + CMP + dGDP ⇌ cytidine + dGTP(3-) | intracellular | 2.7.1.48 | LOC100835737 or LOC100840869 or LOC100846619 | -
dTTP:cytidine 5'-phosphotransferase | 2 H(+) + dTDP + CMP ⇌ cytidine + dTTP(3-) | intracellular | 2.7.1.48 | LOC100835737 or LOC100840869 or LOC100846619 | -
dUTP:cytidine 5'-phosphotransferase | 2 H(+) + CMP + dUDP ⇌ cytidine + dUTP(3-) | intracellular | 2.7.1.48 | LOC100835737 or LOC100840869 or LOC100846619 | -
Cytidine-5'-monophosphate phosphohydrolase | H2O + CMP ⇌ cytidine + phosphate | intracellular | 3.1.3.1, 3.1.3.2, 3.1.3.5 | LOC100833234 or LOC100836897 or LOC100842342 | -
dUTP:uridine 5'-phosphotransferase | 2 H(+) + dUDP + UMP(2-) ⇌ uridine + dUTP(3-) | intracellular | 2.7.1.48 | LOC100835737 or LOC100840869 or LOC100846619 | -
ATP:dUDP phosphotransferase | H(+) + ATP + dUDP ⇌ dUTP(3-) + ADP | intracellular | 2.7.4.6 | NDPK2 or NDPK5 or NDPK4 or NDPK1 | -
dATP:uridine 5'-phosphotransferase | H(+) + dADP + UMP(2-) ⇌ dATP + uridine | intracellular | 2.7.1.48 | LOC100835737 or LOC100840869 or LOC100846619 | -
dGTP:uridine 5'-phosphotransferase | 2 H(+) + dGDP + UMP(2-) ⇌ uridine + dGTP(3-) | intracellular | 2.7.1.48 | LOC100835737 or LOC100840869 or LOC100846619 | -
dTTP:uridine 5'-phosphotransferase | 2 H(+) + dTDP + UMP(2-) ⇌ uridine + dTTP(3-) | intracellular | 2.7.1.48 | LOC100835737 or LOC100840869 or LOC100846619 | -
deoxythymidine triphosphate:DNA deoxynucleotidyltransferase (DNA-directed) | diphosphate(3-) + DNA ⇌ dTTP(3-) + DNA | intracellular | 2.7.7.7 | LOC100823216 or LOC100827521 or LOC100827592 or LOC100828214 or LOC100829409 or LOC100831421 or LOC100831775 or LOC100832512 or LOC100833898 or LOC100835644 or LOC100836085 or LOC100840820 or LOC100844321 or LOC100843632 | -
ATP:dTDP phosphotransferase | H(+) + dTDP + ATP ⇌ dTTP(3-) + ADP | intracellular | 2.7.4.6 | NDPK2 or NDPK5 or NDPK4 or NDPK1 | -
dTTP nucleotidohydrolase | H2O + dTTP(3-) ⇌ H(+) + dTDP + phosphate | intracellular | 3.6.1.15, 3.6.1.39, 3.6.1.5 | LOC100825383 or LOC100833921 or LOC100834806 or LOC100834835 or LOC100838315 | -
Uridine 5'-monophosphate phosphohydrolase | H2O + UMP(2-) ⇌ uridine + phosphate | intracellular | 3.1.3.1, 3.1.3.2, 3.1.3.25, 3.1.3.31, 3.1.3.5, 3.1.4.16 | LOC100833234 or LOC100836897 or LOC100842342 | -
Uridine ribohydrolase | H2O + uridine ⇌ uracil + beta-D-ribose | intracellular | 3.2.2.3 | LOC100824618 or LOC100828037 | -
5,6-Dihydrouracil:NADP+ oxidoreductase | H(+) + uracil + NADPH ⇌ NADP(+) + 5,6-dihydrouracil | intracellular | 1.3.1.1, 1.3.1.2 | LOC100844077 | -
5,6-Dihydrouracil amidohydrolase | H2O + 5,6-dihydrouracil ⇌ H(+) + N-carbamoyl-beta-alaninate | intracellular | 3.5.2.2 | LOC100846794 | -
5,6-Dihydrouracil:NAD+ oxidoreductase | H(+) + NADH(2-) + uracil ⇌ 5,6-dihydrouracil + NAD(+) | intracellular | 1.3.1.1 | LOC100844077 | -
(S)-dihydroorotate:NAD+ oxidoreductase | H(+) + NADH(2-) + orotate ⇌ (S)-dihydroorotate + NAD(+) | intracellular | 1.3.1.14, 1.3.3.2, 1.3.99.11 | LOC100837635 | -
(S)-dihydroorotate amidohydrolase | H2O + (S)-dihydroorotate ⇌ H(+) + N-carbamoyl-L-aspartate(2-) | intracellular | 3.5.2.3 | LOC100821297 | -
carbamoyl-phosphate:L-aspartate carbamoyltransferase | H(+) + N-carbamoyl-L-aspartate(2-) + phosphate ⇌ carbamoyl phosphate(2-) + L-aspartate(1-) | intracellular | 2.1.3.2 | LOC100827799 | -
hydrogen-carbonate:L-glutamine amido-ligase (ADP-forming, carbamate-phosphorylating) | H2O + 2 ATP + L-glutamine zwitterion + bicarbonate ⇌ 2 H(+) + carbamoyl phosphate(2-) + 2 ADP + L-glutamate + phosphate | intracellular | 6.3.5.5 | LOC100834202 or LOC100839092 | -
UTP:L-glutamine amido-ligase (ADP-forming) | 2 H(+) + CTP(3-) + ADP + L-glutamate + phosphate ⇌ UTP (3-) + H2O + ATP + L-glutamine zwitterion | intracellular | 6.3.4.2 | LOC100823696 or LOC100828089 or LOC100834103 or LOC100836868 or LOC100845896 | -
ATP:UDP phosphotransferase | H(+) + UDP + ATP ⇌ UTP (3-) + ADP | intracellular | 2.7.4.6 | NDPK2 or NDPK5 or NDPK4 or NDPK1 | -
UTP phosphohydrolase | H(+) + H(+) + UDP + phosphate ⇌ UTP (3-) + H2O | intracellular | 3.1.3.31, 3.1.3.8, 3.6.1.15, 3.6.1.28, 3.6.1.3, 3.6.1.39, 3.6.1.5, 3.6.1.6, 3.6.1.9, 3.6.3.44, 3.6.4.1, 3.6.4.12, 3.6.4.13, 3.6.4.2, 3.6.4.8, 3.6.4.9 | LOC100825383 or LOC100833921 or LOC100834806 or LOC100834835 or LOC100838315 | -
Uridine triphosphate pyrophosphohydrolase | H(+) + diphosphate(3-) + UMP(2-) ⇌ UTP (3-) + H2O | intracellular | 3.1.3.31, 3.1.4.1, 3.6.1.19, 3.6.1.23, 3.6.1.8, 3.6.1.9 | LOC100823793 | -
(S)-dihydroorotate:quinone oxidoreductase | orotate + a quinol ⇌ a quinone + (S)-dihydroorotate | intracellular | 1.3.5.2 | LOC100837635 | -
(S)-dihydroorotate:fumarate oxidoreductase | orotate + succinate(2-) ⇌ (S)-dihydroorotate + fumarate(2-) | intracellular | 1.3.98.1 | LOC100837635 | -
5,6-Dihydrothymine:NAD+ oxidoreductase | H(+) + NADH(2-) + thymine ⇌ 5,6-dihydrothymine + NAD(+) | intracellular | 1.3.1.1 | LOC100844077 | -
5,6-Dihydrothymine:NADP+ oxidoreductase | H(+) + thymine + NADPH ⇌ NADP(+) + 5,6-dihydrothymine | intracellular | 1.3.1.2 | LOC100844077 | -
5,6-Dihydrothymine amidohydrolase | H2O + 5,6-dihydrothymine ⇌ H(+) + 3-ureido-isobutyrate | intracellular | 3.5.2.2 | LOC100846794 | -
NADPH:oxidized-thioredoxin oxidoreductase | H(+) + thioredoxin disulfide + NADPH ⇌ thioredoxin + NADP(+) | intracellular | 1.6.4.5, 1.8.1.9 | LOC100829068 or LOC100832336 or LOC100835702 | -
2'-Deoxyuridine 5'-diphosphate:oxidized-thioredoxin 2'-oxidoreductase | thioredoxin + UDP ⇌ thioredoxin disulfide + H2O + dUDP | intracellular | 1.17.4.1 | LOC100832889 or LOC100839518 or LOC100840293 or LOC100844446 | -
2'-Deoxycytidine diphosphate:oxidized-thioredoxin 2'-oxidoreductase | thioredoxin + CDP ⇌ thioredoxin disulfide + H2O + dCDP | intracellular | 1.17.4.1 | LOC100832889 or LOC100839518 or LOC100840293 or LOC100844446 | -
ATP:dCDP phosphotransferase | H(+) + ATP + dCDP ⇌ dCTP(3-) + ADP | intracellular | 2.7.4.6 | NDPK2 or NDPK5 or NDPK4 or NDPK1 | -
ATP:dCMP phosphotransferase | dCDP + ADP ⇌ dCMP(2-) + ATP | intracellular | 2.7.4.14, 2.7.4.25, 2.7.4.- | LOC100836311 | -
2'-Deoxycytidine 5'-monophosphate phosphohydrolase | H2O + dCMP(2-) ⇌ 2'-deoxycytidine + phosphate | intracellular | 3.1.3.-, 3.1.3.5 | LOC100833234 or LOC100836897 or LOC100842342 | -
dCDP nucleotidohydrolase | H2O + dCDP ⇌ H(+) + dCMP(2-) + phosphate | intracellular | 3.6.1.12, 3.6.1.15, 3.6.1.19, 3.6.1.6, 3.6.1.9 | LOC100836311 | -
uracil hydro-lyase (adding D-ribose 5-phosphate;pseudouridine-5'-phosphate-forming) | H2O + pseudouridine 5'-phosphate(2-) ⇌ uracil + D-ribose 5-phosphate | intracellular | 3.2.-.-, 4.2.1.70 | LOC100825346 | -
CTP phosphohydrolase | H2O + CTP(3-) ⇌ H(+) + CDP + phosphate | intracellular | 3.1.3.2, 3.1.3.8, 3.1.4.16, 3.1.4.37, 3.6.1.15, 3.6.1.28, 3.6.1.3, 3.6.1.5, 3.6.1.6, 3.6.1.9, 3.6.3.44, 3.6.4.1, 3.6.4.12, 3.6.4.13, 3.6.4.2, 3.6.4.8, 3.6.4.9 | LOC100825383 or LOC100833921 or LOC100834806 or LOC100834835 or LOC100838315 | -
ATP:CDP phosphotransferase | H(+) + CDP + ATP ⇌ CTP(3-) + ADP | intracellular | 2.7.4.3, 2.7.4.6 | NDPK2 or NDPK5 or NDPK4 or NDPK1 | -
CDP phosphohydrolase | H2O + CDP ⇌ H(+) + CMP + phosphate | intracellular | 3.1.3.2, 3.1.3.31, 3.1.4.16, 3.1.4.37, 3.6.1.15, 3.6.1.5, 3.6.1.6, 3.6.1.9, 3.6.4.9 | LOC100825383 or LOC100833921 or LOC100834806 or LOC100834835 or LOC100838315 | -
ATP:CMP phosphotransferase | CDP + ADP ⇌ ATP + CMP | intracellular | 2.7.4.14, 2.7.4.25, 2.7.4.3 | LOC100836311 | -